Pathway: Drug metabolism - other enzymes - Luidia clathrata (European starfish)
KEGG pathway arun00983
Organism: Luidia clathrata (European starfish) (Eukaryotes > Animals > other Deuterostomes > Echinoderms)
The steps and any description are KEGG's general ones. This genome's genes are matched to them by orthology.
Class: Metabolism > Xenobiotics biodegradation and metabolism

[Reactions]
Capecitabine (JAN/USP/INN) => 5'-Deoxy-5-fluorocytidine. Capecitabine + H2O <=> 5'-Deoxy-5-fluorocytidine + 1-Pentanol + CO2 (R08220, EC 3.1.1.1). Catalysed by carboxylesterase 2: 117304537.
5'-Deoxy-5-fluorocytidine => Doxifluridine (JP19/INN). 5'-Deoxy-5-fluorocytidine + H2O <=> 5'-Deoxy-5-fluorouridine + Ammonia (R08221, EC 3.5.4.5). Catalysed by cytidine deaminase: 117302249.
Doxifluridine (JP19/INN) => Fluorouracil (JP19/USP/INN). 5'-Deoxy-5-fluorouridine + Orthophosphate <=> 5-FU + 5-Deoxyribose-1-phosphate (R08222, EC 2.4.2.4). Catalysed by thymidine phosphorylase: 117297943.
Fluorouracil (JP19/USP/INN) => 5,6-Dihydro-5-fluorouracil. 5-FU + NADPH + H+ <=> 5,6-Dihydro-5-fluorouracil + NADP+ (R08226, EC 1.3.1.2). Catalysed by dihydropyrimidine dehydrogenase (NADP+): 117297510.
5,6-Dihydro-5-fluorouracil => alpha-Fluoro-beta-ureidopropionic acid. 5,6-Dihydro-5-fluorouracil + H2O <=> alpha-Fluoro-beta-ureidopropionic acid (R08227, EC 3.5.2.2). Catalysed by dihydropyrimidinase: 117299460.
alpha-Fluoro-beta-ureidopropionic acid => alpha-Fluoro-beta-alanine. alpha-Fluoro-beta-ureidopropionic acid + H2O <=> alpha-Fluoro-beta-alanine + CO2 + Ammonia (R08228, EC 3.5.1.6). Catalysed by beta-ureidopropionase: 117290333.
Fluorouracil (JP19/USP/INN) <=> 5-Fluorouridine. 5-FU + alpha-D-Ribose 1-phosphate <=> 5-Fluorouridine + Orthophosphate (R08229, EC 2.4.2.3). Catalysed by uridine phosphorylase: 117287729.
5-Fluorouridine => 5-Fluorouridine monophosphate. 5-Fluorouridine + ATP <=> 5-Fluorouridine monophosphate + ADP (R08232, EC 2.7.1.48). Catalysed by uridine kinase: 117303033, 117304343.
5-Fluorouridine monophosphate => 5-Fluorouridine diphosphate. ATP + 5-Fluorouridine monophosphate <=> ADP + 5-Fluorouridine diphosphate (R11891, EC 2.7.4.14). Catalysed by UMP-CMP kinase: 117298017.
5-Fluorouridine diphosphate => 5-Fluorodeoxyuridine diphosphate. 5-Fluorodeoxyuridine diphosphate + Thioredoxin disulfide + H2O <=> 5-Fluorouridine diphosphate + Thioredoxin (R11893, EC 1.17.4.1). Catalysed by ribonucleoside-diphosphate reductase subunit M1: 117293646; ribonucleoside-diphosphate reductase subunit M2: 117297388, 117304702.
5-Fluorodeoxyuridine diphosphate => 5-Fluorodeoxyuridine triphosphate. ATP + 5-Fluorodeoxyuridine diphosphate <=> ADP + 5-Fluorodeoxyuridine triphosphate (R11895, EC 2.7.4.6). Catalysed by nucleoside-diphosphate kinase: 117293671, 117298643, 117304582.
5-Fluorodeoxyuridine triphosphate => 5-Fluorodeoxyuridine monophosphate. 5-Fluorodeoxyuridine triphosphate + H2O <=> 5-Fluorodeoxyuridine monophosphate + Diphosphate (R11896, EC 3.6.1.23). Catalysed by dUTP diphosphatase: 117287930.
5-Fluorodeoxyuridine monophosphate => 5-Fluorodeoxyuridine diphosphate. ATP + 5-Fluorodeoxyuridine monophosphate <=> ADP + 5-Fluorodeoxyuridine diphosphate (R11892, EC 2.7.4.14). Catalysed by UMP-CMP kinase: 117298017.
5-Fluorouridine diphosphate => 5-Fluorouridine triphosphate. ATP + 5-Fluorouridine diphosphate <=> ADP + 5-Fluorouridine triphosphate (R11894, EC 2.7.4.6). Catalysed by nucleoside-diphosphate kinase: 117293671, 117298643, 117304582.
Fluorouracil (JP19/USP/INN) <=> Floxuridine (USP/INN). 5-FU + 2-Deoxy-D-ribose 1-phosphate <=> 5-Fluorodeoxyuridine + Orthophosphate (R08230, EC 2.4.2.4). Catalysed by thymidine phosphorylase: 117297943.
Floxuridine (USP/INN) => 5-Fluorodeoxyuridine monophosphate. 5-Fluorodeoxyuridine + ATP <=> 5-Fluorodeoxyuridine monophosphate + ADP (R08233, EC 2.7.1.21). Catalysed by thymidine kinase: 117288769, 117289568, 117289599, 117292734, 117302370.
Fluorouracil (JP19/USP/INN) => 5-Fluorouridine monophosphate. 5-FU + 5-Phospho-alpha-D-ribose 1-diphosphate <=> 5-Fluorouridine monophosphate + Diphosphate (R08231, EC 2.4.2.10). Catalysed by uridine monophosphate synthetase: 117293950.
Mercaptopurine (INN) => 6-Thiourate. 6-Mercaptopurine + 2 H2O + 2 Oxygen <=> 6-Thiourate + 2 Hydrogen peroxide (R08235, EC 1.17.3.2). Catalysed by xanthine dehydrogenase/oxidase: 117289013, 117289616, 117304530.
Mercaptopurine (INN) => 6-Methylmercaptopurine. 6-Mercaptopurine + S-Adenosyl-L-methionine <=> 6-Methylmercaptopurine + S-Adenosyl-L-homocysteine (R08236, EC 2.1.1.67). Catalysed by thiopurine S-methyltransferase: 117304363, 117304857.
6-Methylmercaptopurine => 6-Methylthiopurine 5'-monophosphate ribonucleotide. 6-Methylmercaptopurine + 5-Phospho-alpha-D-ribose 1-diphosphate <=> 6-Methylthiopurine 5'-monophosphate ribonucleotide + Diphosphate (R08238, EC 2.4.2.8). Catalysed by hypoxanthine phosphoribosyltransferase: 117300393.
Mercaptopurine (INN) => 6-Thioinosine-5'-monophosphate. 6-Mercaptopurine + 5-Phospho-alpha-D-ribose 1-diphosphate <=> 6-Thioinosine-5'-monophosphate + Diphosphate (R08237, EC 2.4.2.8). Catalysed by hypoxanthine phosphoribosyltransferase: 117300393.
6-Thioinosine-5'-monophosphate => 6-Methylthiopurine 5'-monophosphate ribonucleotide. 6-Thioinosine-5'-monophosphate + S-Adenosyl-L-methionine <=> 6-Methylthiopurine 5'-monophosphate ribonucleotide + S-Adenosyl-L-homocysteine (R08239, EC 2.1.1.67). Catalysed by thiopurine S-methyltransferase: 117304363, 117304857.
6-Thioinosine-5'-monophosphate => 6-Thioxanthine 5'-monophosphate. 6-Thioinosine-5'-monophosphate + NAD+ + H2O <=> 6-Thioxanthine 5'-monophosphate + NADH + H+ (R08240, EC 1.1.1.205). Catalysed by IMP dehydrogenase: 117302845.
6-Thioxanthine 5'-monophosphate => 6-Thioguanosine monophosphate. 6-Thioxanthine 5'-monophosphate + ATP + L-Glutamine + H2O <=> 6-Thioguanosine monophosphate + AMP + Diphosphate + L-Glutamate (R08244, EC 6.3.5.2). Catalysed by GMP synthase (glutamine-hydrolysing): 117302399.
6-Thioguanosine monophosphate => 6-Methylthioguanosine monophosphate. 6-Thioguanosine monophosphate + S-Adenosyl-L-methionine <=> 6-Methylthioguanosine monophosphate + S-Adenosyl-L-homocysteine (R08246, EC 2.1.1.67). Catalysed by thiopurine S-methyltransferase: 117304363, 117304857.
6-Mercaptopurine ribonucleoside triphosphate => 6-Thioinosine-5'-monophosphate. 6-Mercaptopurine ribonucleoside triphosphate + H2O <=> 6-Thioinosine-5'-monophosphate + Diphosphate (R08243, EC 3.6.1.66). Catalysed by XTP/dITP diphosphohydrolase: 117302969.
Tioguanine (INN) => 6-Thioguanosine monophosphate. Thioguanine + 5-Phospho-alpha-D-ribose 1-diphosphate <=> 6-Thioguanosine monophosphate + Diphosphate (R08245, EC 2.4.2.8). Catalysed by hypoxanthine phosphoribosyltransferase: 117300393.
Hepatotoxins => R-S-Glutathione. Hepatotoxins + Glutathione <=> R-S-Glutathione (R11905, EC 2.5.1.18). Catalysed by glutathione S-transferase: 117288751, 117289267, 117289445, 117289896, 117290606, 117290634, 117290668, 117290680, 117293276, 117296829, 117297043, 117297091, 117297447, 117302980, 117302981, 117303375.
Irinotecan (INN) => SN-38. Irinotecan + H2O <=> SN-38 + 1,4'-Bipiperidine-1'-carboxylic acid (R08255, EC 3.1.1.1). Catalysed by carboxylesterase 2: 117304537.
SN-38 => SN38 glucuronide. SN-38 + UDP-glucuronate <=> SN38 glucuronide + UDP (R08259, EC 2.4.1.17). Catalysed by glucuronosyltransferase: 117288767, 117289131, 117289666, 117290002, 117295802, 117298734, 117298735, 117298901, 117301295, 117303607, 117305871, 117305986.
SN38 glucuronide => SN-38. SN38 glucuronide + H2O <=> SN-38 + D-Glucuronate (R08260, EC 3.2.1.31). Catalysed by beta-glucuronidase: 117290308.
NPC => SN-38. NPC + H2O <=> SN-38 + 4-Amino-1-piperidinecarboxylic acid (R08258, EC 3.1.1.1). Catalysed by carboxylesterase 2: 117304537.
